L-lysine degradation via saccharopine pathway in Paenibacillus rhizovicinus

Class: Amino-acid degradation. Proteins placed by automatic annotation (unreviewed entries).

Sub-pathway: glutaryl-CoA from L-lysine
Step 6 of 6: dihydrolipoyllysine-residue succinyltransferase (EC 2.3.1.61). Genes: odhB (GZH47_29815, A0A6C0P7L8)
  N(6)-[(R)-dihydrolipoyl]-L-lysyl-[protein] + succinyl-CoA = N(6)-[(R)-S(8)-succinyldihydrolipoyl]-L-lysyl-[protein] + CoA [RHEA:15213]
